Pathway: Flagellar assembly - Vibrio natriegens
KEGG pathway vna02040
Organism: Vibrio natriegens (Prokaryotes > Bacteria > other Gammaproteobacteria > Vibrio)
Genes are placed on KEGG's reference pathway by orthology. The organism may not use every step.
Only part of this genome's gene assignments is listed here.
Class: Cellular Processes > Cell motility

## Genes
flgB (PN96_09585): flagellar basal-body rod protein FlgB [K02387]
flgG (PN96_09560): flagellar basal-body rod protein FlgG [K02392]
PN96_09545: flagellar rod assembly protein FlgJ [K02395]
flgK (PN96_09540): flagellar hook-associated protein 1 [K02396]
PN96_02685: RNA polymerase sigma 70 [K02405]
PN96_02540: flagellin [K02406]
PN96_02545: flagellin [K02406]
PN96_02550: flagellin B [K02406]
fliD (PN96_02560): flagellar hook-associated protein 2 [K02407]
fliI (PN96_02615): ATP synthase [K02412; EC 7.4.2.8]
PN96_02625: flagellar hook-length control protein FliK [K02414]
fliN (PN96_02640): flagellar motor switch protein FliN [K02417]
PN96_10065: flagellar motor protein PomA [K02556]
motB (PN96_10060): flagellar motor protein MotB [K02557]
PN96_11465: RNA polymerase sigma factor RpoD [K03086]
PN96_00490: RNA polymerase factor sigma-54 [K03092]
PN96_14580: flagellar protein MotX [K21217]
PN96_03225: flagellar protein MotY [K21218]
